L-cysteine biosynthesis in Lishizhenia tianjinensis

Class: Amino-acid biosynthesis. Proteins placed by automatic annotation (unreviewed entries).

Sub-pathway: L-cysteine from L-serine
Step 2 of 2: cysteine synthase (EC 2.5.1.47). Genes: SAMN05216474_0825 (A0A1I6YDY9)
  O-acetyl-L-serine + hydrogen sulfide = L-cysteine + acetate [RHEA:14829]
